Fanconi anemia pathway - Trachypithecus francoisi (Francois's langur)
KEGG pathway tfn03460
Organism: Trachypithecus francoisi (Francois's langur) (Eukaryotes > Animals > Mammals > Primates)
Genes are placed on KEGG's reference pathway by orthology. The organism may not use every step.
Class: Genetic Information Processing > Replication and repair

Interactions and regulation (reference wiring, genes placed by orthology)
* The complex of ATRIP + ATR phosphorylates FANCM, FANCA, FANCG and FANCI.
* FANCM binds FAAP24 and CENPS.
* FAAP24 binds TELO2.
* TELO2 activates ATR.
* ATR phosphorylates BRCA1/117089756 [BRCA1].
* The complex of USP1 + WDR48 inhibits FANCL.
* The complex of FANCM + FANCG + FANCL + FAAP100 + FANCA + FANCB + UBE2T + CENPS + FANCC + FAAP24 + HES1 + FANCE + FANCF ubiquitinates FANCI and FANCD2.
* FANCD2 activates BRCA2 and FAN1.
* BRCA2 activates RAD51.
* FAN1 activates the complex of MLH1 + PMS2/117072200 [PMS2].
* The complex of BLM + RMI1 + RMI2 + TOP3A/TOP3B binds FANCM and RPA1 group (RPA1, RPA2, RPA3, RPA4, 117065038 [RPA3], 117083261 [RPA3], 117093738 [RPA3], 117095376 [RPA3]).
* BRIP1 binds the complex of PALB2 + BRCA2.
* BRIP1 activates the complex of MLH1 + PMS2/117072200 [PMS2].
* The complex of PALB2 + BRCA2 activates RAD51C.

Genes
* REV3L (117096933): DNA polymerase zeta catalytic subunit isoform X1 [K02350; EC 2.7.7.7]
* TOP3A (117074615): DNA topoisomerase 3-alpha isoform X1 [K03165; EC 5.6.2.1]
* TOP3B (117096612): DNA topoisomerase 3-beta-1 isoform X1 [K03165; EC 5.6.2.1]
* POLH (117087268): DNA polymerase eta isoform X1 [K03509; EC 2.7.7.7]
* POLI (117063880): DNA polymerase iota isoform X1 [K03510; EC 2.7.7.7]
* POLK (117065273): DNA polymerase kappa isoform X1 [K03511; EC 2.7.7.7]
* REV1 (117099634): DNA repair protein REV1 isoform X1 [K03515; EC 2.7.7.-]
* RAD51 (117070859): DNA repair protein RAD51 homolog 1 isoform X1 [K04482]
* HES1 (117084404): transcription factor HES-1 [K06054]
* ATR (117084087): serine/threonine-protein kinase ATR isoform X1 [K06640; EC 2.7.11.1]
* RPA1 (117067942): replication protein A 70 kDa DNA-binding subunit [K07466]
* MLH1 (117083867): DNA mismatch repair protein Mlh1 isoform X1 [K08734]
* BRCA2 (117097609): LOW QUALITY PROTEIN: breast cancer type 2 susceptibility protein [K08775]
* MUS81 (117081641): crossover junction endonuclease MUS81 isoform X1 [K08991; EC 3.1.22.-]
* SLX4 (117097730): structure-specific endonuclease subunit SLX4 isoform X1 [K10484]
* BRCA1 (117066917): breast cancer type 1 susceptibility protein isoform X1 [K10605; EC 2.3.2.27]
* 117089756: breast cancer type 1 susceptibility protein homolog isoform X1 [K10605; EC 2.3.2.27]
* FANCL (117099674): E3 ubiquitin-protein ligase FANCL isoform X1 [K10606; EC 2.3.2.27]
* RPA2 (117093021): LOW QUALITY PROTEIN: replication protein A 32 kDa subunit [K10739]
* 117065038: replication protein A 14 kDa subunit-like [K10740]
* RPA3 (117072958): replication protein A 14 kDa subunit [K10740]
* 117083261: replication protein A 14 kDa subunit-like [K10740]
* 117093738: replication protein A 14 kDa subunit-like [K10740]
* 117095376: replication protein A 14 kDa subunit-like [K10740]
* RPA4 (117078303): replication protein A 30 kDa subunit [K10741]
* ERCC4 (117097638): DNA repair endonuclease XPF isoform X1 [K10848; EC 3.1.-.-]
* ERCC1 (117091401): DNA excision repair protein ERCC-1 isoform X1 [K10849]
* 117072200: mismatch repair endonuclease PMS2-like [K10858]
* PMS2 (117073690): LOW QUALITY PROTEIN: mismatch repair endonuclease PMS2 [K10858]
* RAD51C (117067308): DNA repair protein RAD51 homolog 3 isoform X1 [K10870]
* EME1 (117067217): crossover junction endonuclease EME1 isoform X1 [K10882; EC 3.1.22.-]
* EME2 (117097842): LOW QUALITY PROTEIN: probable crossover junction endonuclease EME2 [K10883]
* FANCA (117088252): Fanconi anemia group A protein isoform X1 [K10888]
* FANCB (117077963): LOW QUALITY PROTEIN: Fanconi anemia group B protein [K10889]
* FANCC (117098264): Fanconi anemia group C protein isoform X1 [K10890]
* FANCD2 (117083231): Fanconi anemia group D2 protein isoform X1 [K10891]
* FANCE (117087101): Fanconi anemia group E protein isoform X1 [K10892]
* FANCF (117080093): Fanconi anemia group F protein [K10893]
* FANCG (117099029): Fanconi anemia group G protein isoform X1 [K10894]
* FANCI (117070236): Fanconi anemia group I protein isoform X1 [K10895]
* FANCM (117069696): Fanconi anemia group M protein isoform X1 [K10896]
* PALB2 (117087487): partner and localizer of BRCA2 isoform X1 [K10897]
* FAAP24 (117092284): Fanconi anemia core complex-associated protein 24 isoform X1 [K10898]
* BLM (117070199): Bloom syndrome protein isoform X1 [K10901; EC 5.6.2.4]
* ATRIP (117080846): ATR-interacting protein isoform X1 [K10905]
* RMI1 (117098413): recQ-mediated genome instability protein 1 isoform X1 [K10990]
* FAAP100 (117066824): Fanconi anemia core complex-associated protein 100 isoform X1 [K10993]
* TELO2 (117097851): telomere length regulation protein TEL2 homolog isoform X1 [K11137]
* CENPS (117093338): centromere protein S [K11511]
* USP1 (117092006): ubiquitin carboxyl-terminal hydrolase 1 [K11832; EC 3.4.19.12]
* UBE2T (117075742): ubiquitin-conjugating enzyme E2 T isoform X1 [K13960; EC 2.3.2.23]
* SLX1A (117087600): structure-specific endonuclease subunit SLX1 isoform X1 [K15078; EC 3.6.1.-]
* WDR48 (117083902): WD repeat-containing protein 48 isoform X1 [K15361]
* BRIP1 (117067333): Fanconi anemia group J protein [K15362; EC 5.6.2.3]
* FAN1 (117070948): fanconi-associated nuclease 1 isoform X1 [K15363; EC 3.1.21.-, 3.1.4.1]
* RMI2 (117097644): recQ-mediated genome instability protein 2 [K15365]
* POLN (117085047): DNA polymerase nu isoform X1 [K16618; EC 2.7.7.7]
